Organism: Plasmodium falciparum

Inferred computationally, by protein orthology, from the curated human pathway; names of forms and residue numbers follow that pathway's proteins.

Steps (the source gives no order):

(1) Ubiquitinated Cdc6 is degraded by the proteasome
Inputs: ubiquitinated Cdc6
Outputs: ubiquitin
Compartment: cytosol
Catalysed by: 26S proteasome, endopeptidase activity
Where:
  ubiquitinated Cdc6 = complex of CDC6 (PF3D7_0503200), ubiquitin
  ubiquitin = any of Homologues of RPS27A(1-76), Homologues of UBB(77-152), Homologues of UBB(153-228), Homologues of UBC(1-76), Homologues of UBC(77-152), Homologues of UBC(153-228), Homologues of UBC(229-304), Homologues of UBC(305-380), Homologues of UBC(381-456), Homologues of UBC(457-532), Homologues of UBC(533-608), Homologues of UBC(609-684)
  Homologues of RPS27A(1-76) = any of RPS27A(1-76) (PF3D7_1211800), RPS27A(1-76) homologue Q8ID50
  Homologues of UBB(77-152) = any of UBB(77-152) (PF3D7_1211800), UBB(77-152) homologue Q8ID50
  Homologues of UBB(153-228) = any of UBB(153-228) (PF3D7_1211800), UBB(153-228) homologue Q8ID50
  Homologues of UBC(1-76) = any of RPS27A(1-76) (PF3D7_1211800), RPS27A(1-76) homologue Q8ID50, UBC(1-76) (PF3D7_1313000)
  Homologues of UBC(77-152) = any of UBB(77-152) (PF3D7_1211800), UBB(77-152) homologue Q8ID50, UBC(77-152) (PF3D7_1313000)
  Homologues of UBC(153-228) = any of UBB(153-228) (PF3D7_1211800), UBB(153-228) homologue Q8ID50, UBC(153-228) (PF3D7_1313000)
  Homologues of UBC(229-304) = any of UBC(229-304) (PF3D7_1211800), UBC(229-304) homologue Q8ID50, UBC(229-304) (PF3D7_1313000)
  Homologues of UBC(305-380) = any of UBC(305-380) (PF3D7_1211800), UBC(305-380) homologue Q8ID50, UBC(305-380) (PF3D7_1313000)
  Homologues of UBC(381-456) = any of UBC(381-456) (PF3D7_1211800), UBC(381-456) homologue Q8ID50, UBC(381-456) (PF3D7_1313000)
  Homologues of UBC(457-532) = any of UBC(457-532) (PF3D7_1211800), UBC(457-532) homologue Q8ID50, UBC(457-532) (PF3D7_1313000)
  Homologues of UBC(533-608) = any of UBC(533-608) (PF3D7_1211800), UBC(533-608) homologue Q8ID50, UBC(533-608) (PF3D7_1313000)
  Homologues of UBC(609-684) = any of UBC(609-684) (PF3D7_1211800), UBC(609-684) homologue Q8ID50, UBC(609-684) (PF3D7_1313000)
  26S proteasome = complex of 20S core particle, 19S regulatory particle
  20S core particle = complex of 2 20S CP outer ring, 2 20S CP inner ring
  20S CP outer ring = complex of Q8IAR3, Q8IDG3, Q8IBI3, C6KST3, O77396, Q8IK90, Q8IDG2
  20S CP inner ring = complex of Ghost homologue of PSMB1, Q8IJT1(60-263), Q8IKC9, Q7K6A9, Q8I261, Q8I6T3(44-277), Q8I0U7(35-239)
  19S regulatory particle = complex of 19S RP base, 19S RP lid
  19S RP base = complex of PSMC2:PSMC1:PSMD2, PSMC3:PSMC6, PSMD1 (PF3D7_1466300), ADRM1 (PF3D7_1414000), PSMC4:PSMC5
  PSMC2:PSMC1:PSMD2 = complex of PSMD2 (PF3D7_0205900), PSMC2:PSMC1
  PSMC2:PSMC1 = complex of PSMC2 (PF3D7_1311500), PSMC1 (PF3D7_1008400)
  PSMC3:PSMC6 = complex of PSMC3 (PF3D7_1130400), PSMC6 (PF3D7_1306400)
  PSMC4:PSMC5 = complex of PSMC5 (PF3D7_1248900), PSMC4 (PF3D7_0413600)
  19S RP lid = complex of 19S RP lid particle 2, PSMD8 (PF3D7_0312300)
  19S RP lid particle 2 = complex of 19S RP lid particle 3, 19S RP Lid Module 1
  19S RP lid particle 3 = complex of Ghost homologue of SEM1, Ghost homologue of PSMD3, PSMD6 (PF3D7_1129200)
  19S RP Lid Module 1 = complex of PSMD7:PSMD12:PSMD13:PSMD14, PSMD11 (PF3D7_1402300)
  PSMD7:PSMD12:PSMD13:PSMD14 = complex of PSMD12 (PF3D7_1017900), PSMD13 (PF3D7_1030500), PSMD14 (PF3D7_1368100), PSMD7 (PF3D7_0912900)
Evidence (PubMed): 11046155

(2) Phosphorylated Cdc6 is exported from the nucleus
Inputs: p-CDC6 (PF3D7_0503200) [nucleoplasm]
Outputs: p-CDC6 (PF3D7_0503200) [cytosol]
Where:
  p-CDC6 (PF3D7_0503200): with phosphorylated residue
Evidence (PubMed): 10339564

Members (33): C6KST3, O77396, PF3D7_0205900, PF3D7_0312300, PF3D7_0413600, PF3D7_0503200, PF3D7_0912900, PF3D7_1008400, PF3D7_1017900, PF3D7_1030500, PF3D7_1129200, PF3D7_1130400, PF3D7_1211800, PF3D7_1248900, PF3D7_1306400, PF3D7_1311500, PF3D7_1313000, PF3D7_1368100, PF3D7_1402300, PF3D7_1414000, PF3D7_1466300, Q7K6A9, Q8I0U7, Q8I261, Q8I6T3, Q8IAR3, Q8IBI3, Q8ID50, Q8IDG2, Q8IDG3, Q8IJT1, Q8IK90, Q8IKC9

Pathway: CDK-mediated phosphorylation and removal of Cdc6
Reactome R-PFA-69017

Parent pathway: Switching of origins to a post-replicative state

Evidence (PubMed): 11046155, 12045100